Lipoprotein biosynthesis (diacylglyceryl transfer) in Rhizobium grahamii

Class: Protein modification. Proteins placed by automatic annotation (unreviewed entries).

Member: phosphatidylglycerol--prolipoprotein diacylglyceryl transferase (EC 2.5.1.145). Genes: lgt (FZ934_10265, A0A5Q0CEN4)
  L-cysteinyl-[prolipoprotein] + a 1,2-diacyl-sn-glycero-3-phospho-(1'-sn-glycerol) = an S-1,2-diacyl-sn-glyceryl-L-cysteinyl-[prolipoprotein] + sn-glycerol 1-phosphate + H(+) [RHEA:56712]
